One subsystem of EMBL GEMs Mycobacterium kubicae CIP 106428, a genome-scale metabolic model of Mycobacterium kubicae CIP 106428: 5 reactions and 10 genes.
The model file names no subsystems; reactions are grouped by the subsystem or pathway that their identifiers have in BiGG, VMH, KEGG or MetaCyc, so a group may be only a fragment of its pathway.

reaction | equation | compartment | EC | gene rule | PMID
Alanine racemase | L-Alanine ⇌ D-Alanine | cytosol | 5.1.1.1 | WP_085073722.1 | -
L-asparaginase | L-Asparagine + H2O → L-Aspartate + Ammonium | cytosol | 3.5.1.38 | WP_068165865.1 | -
Asparagine synthase (glutamine-hydrolysing) | L-Aspartate + ATP + L-Glutamine + H2O → AMP + L-Asparagine + L-Glutamate + H+ + Diphosphate | cytosol | 6.3.5.4 | WP_085072980.1 or WP_085073718.1 or WP_085074525.1 | -
Aspartate transaminase | 2-Oxoglutarate + L-Aspartate ⇌ L-Glutamate + Oxaloacetate | cytosol | 2.6.1.1 | WP_085072682.1 or WP_085073572.1 or WP_085075579.1 or WP_085075787.1 | -
L-aspartate oxidase | L-Aspartate + H2O + O2 → Hydrogen peroxide + Ammonium + Oxaloacetate | cytosol | 1.4.3.2 | WP_085075683.1 | -

Subsystem: Alanine and Aspartate Metabolism